Lachancea_thermotolerans (Yeast-Species-GEMs, models): Reactions with no subsystem (part 7 of 10)
Organism: Lachancea thermotolerans
1898 reactions and 399 genes.

reaction | equation | compartment | EC | gene rule | PMID
1-phosphatidyl-1D-myo-inositol 4-phosphate (1-18:0, 2-18:1) transport, cell envelope-cytoplasm | 1-phosphatidyl-1D-myo-inositol 4-phosphate (1-18:0, 2-18:1) [cell envelope] ⇌ 1-phosphatidyl-1D-myo-inositol 4-phosphate (1-18:0, 2-18:1) [cytoplasm] | several | - | - | -
1-phosphatidyl-1D-myo-inositol 4-phosphate (1-18:1, 2-18:1) transport, cell envelope-cytoplasm | 1-phosphatidyl-1D-myo-inositol 4-phosphate (1-18:1, 2-18:1) [cell envelope] ⇌ 1-phosphatidyl-1D-myo-inositol 4-phosphate (1-18:1, 2-18:1) [cytoplasm] | several | - | - | -
diglyceride (1-16:0, 2-16:1) transport, nucleus-cytoplasm | diglyceride (1-16:0, 2-16:1) [nucleus] ⇌ diglyceride (1-16:0, 2-16:1) [cytoplasm] | several | - | - | -
diglyceride (1-16:0, 2-16:1) transport, cytoplasm-ER membrane | diglyceride (1-16:0, 2-16:1) [cytoplasm] ⇌ diglyceride (1-16:0, 2-16:1) [endoplasmic reticulum membrane] | several | - | - | -
diglyceride (1-16:0, 2-16:1) [endoplasmic reticulum membrane] SLIME rxn | diglyceride (1-16:0, 2-16:1) [endoplasmic reticulum membrane] → 0.568922 diglyceride backbone [endoplasmic reticulum membrane] + 0.256429 C16:0 chain [cytoplasm] + 0.254413 C16:1 chain [cytoplasm] | several | - | - | -
diglyceride transport | diglyceride backbone [endoplasmic reticulum membrane] → diglyceride backbone [cytoplasm] | several | - | - | -
diglyceride (1-16:0, 2-16:1) transport, cytoplasm-lipid particle | diglyceride (1-16:0, 2-16:1) [cytoplasm] ⇌ diglyceride (1-16:0, 2-16:1) [lipid particle] | several | - | - | -
diglyceride (1-16:0, 2-16:1) transport, mitochondrial membrane-cytoplasm | diglyceride (1-16:0, 2-16:1) [mitochondrial membrane] ⇌ diglyceride (1-16:0, 2-16:1) [cytoplasm] | several | - | - | -
diglyceride (1-16:1, 2-16:1) transport, nucleus-cytoplasm | diglyceride (1-16:1, 2-16:1) [nucleus] ⇌ diglyceride (1-16:1, 2-16:1) [cytoplasm] | several | - | - | -
diglyceride (1-16:1, 2-16:1) transport, cytoplasm-ER membrane | diglyceride (1-16:1, 2-16:1) [cytoplasm] ⇌ diglyceride (1-16:1, 2-16:1) [endoplasmic reticulum membrane] | several | - | - | -
diglyceride (1-16:1, 2-16:1) [endoplasmic reticulum membrane] SLIME rxn | diglyceride (1-16:1, 2-16:1) [endoplasmic reticulum membrane] → 0.56489 diglyceride backbone [endoplasmic reticulum membrane] + 0.508826 C16:1 chain [cytoplasm] | several | - | - | -
diglyceride (1-16:1, 2-16:1) transport, cytoplasm-lipid particle | diglyceride (1-16:1, 2-16:1) [cytoplasm] ⇌ diglyceride (1-16:1, 2-16:1) [lipid particle] | several | - | - | -
diglyceride (1-16:1, 2-16:1) transport, mitochondrial membrane-cytoplasm | diglyceride (1-16:1, 2-16:1) [mitochondrial membrane] ⇌ diglyceride (1-16:1, 2-16:1) [cytoplasm] | several | - | - | -
diglyceride (1-18:0, 2-16:1) transport, nucleus-cytoplasm | diglyceride (1-18:0, 2-16:1) [nucleus] ⇌ diglyceride (1-18:0, 2-16:1) [cytoplasm] | several | - | - | -
diglyceride (1-18:0, 2-16:1) transport, cytoplasm-ER membrane | diglyceride (1-18:0, 2-16:1) [cytoplasm] ⇌ diglyceride (1-18:0, 2-16:1) [endoplasmic reticulum membrane] | several | - | - | -
diglyceride (1-18:0, 2-16:1) [endoplasmic reticulum membrane] SLIME rxn | diglyceride (1-18:0, 2-16:1) [endoplasmic reticulum membrane] → 0.59496 diglyceride backbone [endoplasmic reticulum membrane] + 0.254413 C16:1 chain [cytoplasm] + 0.284483 C18:0 chain [cytoplasm] | several | - | - | -
diglyceride (1-18:0, 2-16:1) transport, cytoplasm-lipid particle | diglyceride (1-18:0, 2-16:1) [cytoplasm] ⇌ diglyceride (1-18:0, 2-16:1) [lipid particle] | several | - | - | -
diglyceride (1-18:0, 2-16:1) transport, mitochondrial membrane-cytoplasm | diglyceride (1-18:0, 2-16:1) [mitochondrial membrane] ⇌ diglyceride (1-18:0, 2-16:1) [cytoplasm] | several | - | - | -
diglyceride (1-18:1, 2-16:1) transport, nucleus-cytoplasm | diglyceride (1-18:1, 2-16:1) [nucleus] ⇌ diglyceride (1-18:1, 2-16:1) [cytoplasm] | several | - | - | -
diglyceride (1-18:1, 2-16:1) transport, cytoplasm-ER membrane | diglyceride (1-18:1, 2-16:1) [cytoplasm] ⇌ diglyceride (1-18:1, 2-16:1) [endoplasmic reticulum membrane] | several | - | - | -
diglyceride (1-18:1, 2-16:1) [endoplasmic reticulum membrane] SLIME rxn | diglyceride (1-18:1, 2-16:1) [endoplasmic reticulum membrane] → 0.592944 diglyceride backbone [endoplasmic reticulum membrane] + 0.254413 C16:1 chain [cytoplasm] + 0.282467 C18:1 chain [cytoplasm] | several | - | - | -
diglyceride (1-18:1, 2-16:1) transport, cytoplasm-lipid particle | diglyceride (1-18:1, 2-16:1) [cytoplasm] ⇌ diglyceride (1-18:1, 2-16:1) [lipid particle] | several | - | - | -
diglyceride (1-18:1, 2-16:1) transport, mitochondrial membrane-cytoplasm | diglyceride (1-18:1, 2-16:1) [mitochondrial membrane] ⇌ diglyceride (1-18:1, 2-16:1) [cytoplasm] | several | - | - | -
diglyceride (1-16:0, 2-18:1) transport, nucleus-cytoplasm | diglyceride (1-16:0, 2-18:1) [nucleus] ⇌ diglyceride (1-16:0, 2-18:1) [cytoplasm] | several | - | - | -
diglyceride (1-16:0, 2-18:1) transport, cytoplasm-ER membrane | diglyceride (1-16:0, 2-18:1) [cytoplasm] ⇌ diglyceride (1-16:0, 2-18:1) [endoplasmic reticulum membrane] | several | - | - | -
diglyceride (1-16:0, 2-18:1) [endoplasmic reticulum membrane] SLIME rxn | diglyceride (1-16:0, 2-18:1) [endoplasmic reticulum membrane] → 0.59496 diglyceride backbone [endoplasmic reticulum membrane] + 0.256429 C16:0 chain [cytoplasm] + 0.282467 C18:1 chain [cytoplasm] | several | - | - | -
diglyceride (1-16:0, 2-18:1) transport, cytoplasm-lipid particle | diglyceride (1-16:0, 2-18:1) [cytoplasm] ⇌ diglyceride (1-16:0, 2-18:1) [lipid particle] | several | - | - | -
diglyceride (1-16:0, 2-18:1) transport, mitochondrial membrane-cytoplasm | diglyceride (1-16:0, 2-18:1) [mitochondrial membrane] ⇌ diglyceride (1-16:0, 2-18:1) [cytoplasm] | several | - | - | -
diglyceride (1-16:1, 2-18:1) transport, nucleus-cytoplasm | diglyceride (1-16:1, 2-18:1) [nucleus] ⇌ diglyceride (1-16:1, 2-18:1) [cytoplasm] | several | - | - | -
diglyceride (1-16:1, 2-18:1) transport, cytoplasm-ER membrane | diglyceride (1-16:1, 2-18:1) [cytoplasm] ⇌ diglyceride (1-16:1, 2-18:1) [endoplasmic reticulum membrane] | several | - | - | -
diglyceride (1-16:1, 2-18:1) [endoplasmic reticulum membrane] SLIME rxn | diglyceride (1-16:1, 2-18:1) [endoplasmic reticulum membrane] → 0.592944 diglyceride backbone [endoplasmic reticulum membrane] + 0.254413 C16:1 chain [cytoplasm] + 0.282467 C18:1 chain [cytoplasm] | several | - | - | -
diglyceride (1-16:1, 2-18:1) transport, cytoplasm-lipid particle | diglyceride (1-16:1, 2-18:1) [cytoplasm] ⇌ diglyceride (1-16:1, 2-18:1) [lipid particle] | several | - | - | -
diglyceride (1-16:1, 2-18:1) transport, mitochondrial membrane-cytoplasm | diglyceride (1-16:1, 2-18:1) [mitochondrial membrane] ⇌ diglyceride (1-16:1, 2-18:1) [cytoplasm] | several | - | - | -
diglyceride (1-18:0, 2-18:1) transport, nucleus-cytoplasm | diglyceride (1-18:0, 2-18:1) [nucleus] ⇌ diglyceride (1-18:0, 2-18:1) [cytoplasm] | several | - | - | -
diglyceride (1-18:0, 2-18:1) transport, cytoplasm-ER membrane | diglyceride (1-18:0, 2-18:1) [cytoplasm] ⇌ diglyceride (1-18:0, 2-18:1) [endoplasmic reticulum membrane] | several | - | - | -
diglyceride (1-18:0, 2-18:1) [endoplasmic reticulum membrane] SLIME rxn | diglyceride (1-18:0, 2-18:1) [endoplasmic reticulum membrane] → 0.623014 diglyceride backbone [endoplasmic reticulum membrane] + 0.284483 C18:0 chain [cytoplasm] + 0.282467 C18:1 chain [cytoplasm] | several | - | - | -
diglyceride (1-18:0, 2-18:1) transport, cytoplasm-lipid particle | diglyceride (1-18:0, 2-18:1) [cytoplasm] ⇌ diglyceride (1-18:0, 2-18:1) [lipid particle] | several | - | - | -
diglyceride (1-18:1, 2-18:1) transport, nucleus-cytoplasm | diglyceride (1-18:1, 2-18:1) [nucleus] ⇌ diglyceride (1-18:1, 2-18:1) [cytoplasm] | several | - | - | -
diglyceride (1-18:1, 2-18:1) transport, cytoplasm-ER membrane | diglyceride (1-18:1, 2-18:1) [cytoplasm] ⇌ diglyceride (1-18:1, 2-18:1) [endoplasmic reticulum membrane] | several | - | - | -
diglyceride (1-18:1, 2-18:1) [endoplasmic reticulum membrane] SLIME rxn | diglyceride (1-18:1, 2-18:1) [endoplasmic reticulum membrane] → 0.620998 diglyceride backbone [endoplasmic reticulum membrane] + 0.564934 C18:1 chain [cytoplasm] | several | - | - | -
diglyceride (1-18:1, 2-18:1) transport, cytoplasm-lipid particle | diglyceride (1-18:1, 2-18:1) [cytoplasm] ⇌ diglyceride (1-18:1, 2-18:1) [lipid particle] | several | - | - | -
H2O transport, cytoplasm-vacuolar membrane | H2O [cytoplasm] ⇌ H2O [vacuolar membrane] | several | - | - | -
phosphate transport, cytoplasm-vacuolar membrane | phosphate [cytoplasm] ⇌ phosphate [vacuolar membrane] | several | - | PHO91 | -
H+ transport, cytoplasm-vacuolar membrane | H+ [cytoplasm] ⇌ H+ [vacuolar membrane] | several | - | - | -
ATP transport, cytoplasm-vacuolar membrane | ATP [cytoplasm] ⇌ ATP [vacuolar membrane] | several | - | - | -
ADP transport, cytoplasm-vacuolar membrane | ADP [cytoplasm] ⇌ ADP [vacuolar membrane] | several | - | - | -
carbon dioxide transport, cytoplasm-vacuolar membrane | carbon dioxide [cytoplasm] ⇌ carbon dioxide [vacuolar membrane] | several | - | - | -
1-phosphatidyl-1D-myo-inositol 3,5-bisphosphate (1-16:0, 2-16:1) transport, vacuolar membrane-cytoplasm | 1-phosphatidyl-1D-myo-inositol 3,5-bisphosphate (1-16:0, 2-16:1) [vacuolar membrane] ⇌ 1-phosphatidyl-1D-myo-inositol 3,5-bisphosphate (1-16:0, 2-16:1) [cytoplasm] | several | - | - | -
1-phosphatidyl-1D-myo-inositol 3,5-bisphosphate (1-16:1, 2-16:1) transport, vacuolar membrane-cytoplasm | 1-phosphatidyl-1D-myo-inositol 3,5-bisphosphate (1-16:1, 2-16:1) [vacuolar membrane] ⇌ 1-phosphatidyl-1D-myo-inositol 3,5-bisphosphate (1-16:1, 2-16:1) [cytoplasm] | several | - | - | -
1-phosphatidyl-1D-myo-inositol 3,5-bisphosphate (1-18:0, 2-16:1) transport, vacuolar membrane-cytoplasm | 1-phosphatidyl-1D-myo-inositol 3,5-bisphosphate (1-18:0, 2-16:1) [vacuolar membrane] ⇌ 1-phosphatidyl-1D-myo-inositol 3,5-bisphosphate (1-18:0, 2-16:1) [cytoplasm] | several | - | - | -
1-phosphatidyl-1D-myo-inositol 3,5-bisphosphate (1-18:1, 2-16:1) transport, vacuolar membrane-cytoplasm | 1-phosphatidyl-1D-myo-inositol 3,5-bisphosphate (1-18:1, 2-16:1) [vacuolar membrane] ⇌ 1-phosphatidyl-1D-myo-inositol 3,5-bisphosphate (1-18:1, 2-16:1) [cytoplasm] | several | - | - | -
1-phosphatidyl-1D-myo-inositol 3,5-bisphosphate (1-16:0, 2-18:1) transport, vacuolar membrane-cytoplasm | 1-phosphatidyl-1D-myo-inositol 3,5-bisphosphate (1-16:0, 2-18:1) [vacuolar membrane] ⇌ 1-phosphatidyl-1D-myo-inositol 3,5-bisphosphate (1-16:0, 2-18:1) [cytoplasm] | several | - | - | -
1-phosphatidyl-1D-myo-inositol 3,5-bisphosphate (1-16:1, 2-18:1) transport, vacuolar membrane-cytoplasm | 1-phosphatidyl-1D-myo-inositol 3,5-bisphosphate (1-16:1, 2-18:1) [vacuolar membrane] ⇌ 1-phosphatidyl-1D-myo-inositol 3,5-bisphosphate (1-16:1, 2-18:1) [cytoplasm] | several | - | - | -
1-phosphatidyl-1D-myo-inositol 3,5-bisphosphate (1-18:0, 2-18:1) transport, vacuolar membrane-cytoplasm | 1-phosphatidyl-1D-myo-inositol 3,5-bisphosphate (1-18:0, 2-18:1) [vacuolar membrane] ⇌ 1-phosphatidyl-1D-myo-inositol 3,5-bisphosphate (1-18:0, 2-18:1) [cytoplasm] | several | - | - | -
1-phosphatidyl-1D-myo-inositol 3,5-bisphosphate (1-18:1, 2-18:1) transport, vacuolar membrane-cytoplasm | 1-phosphatidyl-1D-myo-inositol 3,5-bisphosphate (1-18:1, 2-18:1) [vacuolar membrane] ⇌ 1-phosphatidyl-1D-myo-inositol 3,5-bisphosphate (1-18:1, 2-18:1) [cytoplasm] | several | - | - | -
H2O transport, cytoplasm-Golgi membrane | H2O [cytoplasm] ⇌ H2O [Golgi membrane] | several | - | - | -
phosphate transport, cytoplasm-Golgi membrane | phosphate [cytoplasm] ⇌ phosphate [Golgi membrane] | several | - | - | -
H+ transport, cytoplasm-Golgi membrane | H+ [cytoplasm] ⇌ H+ [Golgi membrane] | several | - | - | -
carbon dioxide transport, cytoplasm-Golgi membrane | carbon dioxide [cytoplasm] ⇌ carbon dioxide [Golgi membrane] | several | - | - | -
ATP transport, cytoplasm-Golgi membrane | ATP [cytoplasm] ⇌ ATP [Golgi membrane] | several | - | - | -
ADP transport, cytoplasm-Golgi membrane | ADP [cytoplasm] ⇌ ADP [Golgi membrane] | several | - | - | -
H2O transport, cytoplasm-mitochondrial membrane | H2O [cytoplasm] ⇌ H2O [mitochondrial membrane] | several | - | - | -
carbon dioxide transport, cytoplasm-mitochondrial membrane | carbon dioxide [cytoplasm] ⇌ carbon dioxide [mitochondrial membrane] | several | - | - | -
palmitoleoyl-CoA transport, cytoplasm-mitochondrial membrane | palmitoleoyl-CoA(4-) [cytoplasm] ⇌ palmitoleoyl-CoA(4-) [mitochondrial membrane] | several | - | - | -
lysoPC acyltransferase (1-16:0, 2-16:1), mitochondrial membrane | 1-acylglycerophosphocholine (16:0) + palmitoleoyl-CoA(4-) → phosphatidylcholine (1-16:0, 2-16:1) + coenzyme A | mitochondrial membrane | - | - | -
phosphatidylcholine (1-16:0, 2-16:1) transport, ER membrane-mitochondrial membrane | phosphatidylcholine (1-16:0, 2-16:1) [endoplasmic reticulum membrane] ⇌ phosphatidylcholine (1-16:0, 2-16:1) [mitochondrial membrane] | several | - | - | -
lysoPC acyltransferase (1-16:1, 2-16:1), mitochondrial membrane | 1-acylglycerophosphocholine (16:1) + palmitoleoyl-CoA(4-) → phosphatidylcholine (1-16:1, 2-16:1) + coenzyme A | mitochondrial membrane | - | - | -
phosphatidylcholine (1-16:1, 2-16:1) transport, ER membrane-mitochondrial membrane | phosphatidylcholine (1-16:1, 2-16:1) [endoplasmic reticulum membrane] ⇌ phosphatidylcholine (1-16:1, 2-16:1) [mitochondrial membrane] | several | - | - | -
lysoPC acyltransferase (1-18:0, 2-16:1), mitochondrial membrane | 1-acylglycerophosphocholine (18:0) + palmitoleoyl-CoA(4-) → phosphatidylcholine (1-18:0, 2-16:1) + coenzyme A | mitochondrial membrane | - | - | -
phosphatidylcholine (1-18:0, 2-16:1) transport, ER membrane-mitochondrial membrane | phosphatidylcholine (1-18:0, 2-16:1) [endoplasmic reticulum membrane] ⇌ phosphatidylcholine (1-18:0, 2-16:1) [mitochondrial membrane] | several | - | - | -
lysoPC acyltransferase (1-18:1, 2-16:1), mitochondrial membrane | 1-acylglycerophosphocholine (18:1) + palmitoleoyl-CoA(4-) → phosphatidylcholine (1-18:1, 2-16:1) + coenzyme A | mitochondrial membrane | - | - | -
phosphatidylcholine (1-18:1, 2-16:1) transport, ER membrane-mitochondrial membrane | phosphatidylcholine (1-18:1, 2-16:1) [endoplasmic reticulum membrane] ⇌ phosphatidylcholine (1-18:1, 2-16:1) [mitochondrial membrane] | several | - | - | -
oleoyl-CoA transport, cytoplasm-mitochondrial membrane | oleoyl-CoA [cytoplasm] ⇌ oleoyl-CoA [mitochondrial membrane] | several | - | - | -
lysoPC acyltransferase (1-16:0, 2-18:1), mitochondrial membrane | 1-acylglycerophosphocholine (16:0) + oleoyl-CoA → phosphatidylcholine (1-16:0, 2-18:1) + coenzyme A | mitochondrial membrane | - | - | -
phosphatidylcholine (1-16:0, 2-18:1) transport, ER membrane-mitochondrial membrane | phosphatidylcholine (1-16:0, 2-18:1) [endoplasmic reticulum membrane] ⇌ phosphatidylcholine (1-16:0, 2-18:1) [mitochondrial membrane] | several | - | - | -
lysoPC acyltransferase (1-16:1, 2-18:1), mitochondrial membrane | 1-acylglycerophosphocholine (16:1) + oleoyl-CoA → phosphatidylcholine (1-16:1, 2-18:1) + coenzyme A | mitochondrial membrane | - | - | -
phosphatidylcholine (1-16:1, 2-18:1) transport, ER membrane-mitochondrial membrane | phosphatidylcholine (1-16:1, 2-18:1) [endoplasmic reticulum membrane] ⇌ phosphatidylcholine (1-16:1, 2-18:1) [mitochondrial membrane] | several | - | - | -
lysoPC acyltransferase (1-18:0, 2-18:1), mitochondrial membrane | 1-acylglycerophosphocholine (18:0) + oleoyl-CoA → phosphatidylcholine (1-18:0, 2-18:1) + coenzyme A | mitochondrial membrane | - | - | -
phosphatidylcholine (1-18:0, 2-18:1) transport, ER membrane-mitochondrial membrane | phosphatidylcholine (1-18:0, 2-18:1) [endoplasmic reticulum membrane] ⇌ phosphatidylcholine (1-18:0, 2-18:1) [mitochondrial membrane] | several | - | - | -
lysoPC acyltransferase (1-18:1, 2-18:1), mitochondrial membrane | 1-acylglycerophosphocholine (18:1) + oleoyl-CoA → phosphatidylcholine (1-18:1, 2-18:1) + coenzyme A | mitochondrial membrane | - | - | -
phosphatidylcholine (1-18:1, 2-18:1) transport, ER membrane-mitochondrial membrane | phosphatidylcholine (1-18:1, 2-18:1) [endoplasmic reticulum membrane] ⇌ phosphatidylcholine (1-18:1, 2-18:1) [mitochondrial membrane] | several | - | - | -
coenzyme A transport, mitochondrial membrane-cytoplasm | coenzyme A [mitochondrial membrane] ⇌ coenzyme A [cytoplasm] | several | - | LEU5 | -
TAG (1-16:0, 2-16:1, 3-16:0) transport, ER membrane-lipid particle | triglyceride (1-16:0, 2-16:1, 3-16:0) [endoplasmic reticulum membrane] ⇌ triglyceride (1-16:0, 2-16:1, 3-16:0) [lipid particle] | several | - | - | -
TAG (1-16:0, 2-16:1, 3-16:1) transport, ER membrane-lipid particle | triglyceride (1-16:0, 2-16:1, 3-16:1) [endoplasmic reticulum membrane] ⇌ triglyceride (1-16:0, 2-16:1, 3-16:1) [lipid particle] | several | - | - | -
TAG (1-16:0, 2-16:1, 3-18:0) transport, ER membrane-lipid particle | triglyceride (1-16:0, 2-16:1, 3-18:0) [endoplasmic reticulum membrane] ⇌ triglyceride (1-16:0, 2-16:1, 3-18:0) [lipid particle] | several | - | - | -
TAG (1-16:0, 2-16:1, 3-18:1) transport, ER membrane-lipid particle | triglyceride (1-16:0, 2-16:1, 3-18:1) [endoplasmic reticulum membrane] ⇌ triglyceride (1-16:0, 2-16:1, 3-18:1) [lipid particle] | several | - | - | -
TAG (1-16:1, 2-16:1, 3-16:0) transport, ER membrane-lipid particle | triglyceride (1-16:1, 2-16:1, 3-16:0) [endoplasmic reticulum membrane] ⇌ triglyceride (1-16:1, 2-16:1, 3-16:0) [lipid particle] | several | - | - | -
TAG (1-16:1, 2-16:1, 3-16:1) transport, ER membrane-lipid particle | triglyceride (1-16:1, 2-16:1, 3-16:1) [endoplasmic reticulum membrane] ⇌ triglyceride (1-16:1, 2-16:1, 3-16:1) [lipid particle] | several | - | - | -
TAG (1-16:1, 2-16:1, 3-18:0) transport, ER membrane-lipid particle | triglyceride (1-16:1, 2-16:1, 3-18:0) [endoplasmic reticulum membrane] ⇌ triglyceride (1-16:1, 2-16:1, 3-18:0) [lipid particle] | several | - | - | -
TAG (1-16:1, 2-16:1, 3-18:1) transport, ER membrane-lipid particle | triglyceride (1-16:1, 2-16:1, 3-18:1) [endoplasmic reticulum membrane] ⇌ triglyceride (1-16:1, 2-16:1, 3-18:1) [lipid particle] | several | - | - | -
TAG (1-18:0, 2-16:1, 3-16:0) transport, ER membrane-lipid particle | triglyceride (1-18:0, 2-16:1, 3-16:0) [endoplasmic reticulum membrane] ⇌ triglyceride (1-18:0, 2-16:1, 3-16:0) [lipid particle] | several | - | - | -
TAG (1-18:0, 2-16:1, 3-16:1) transport, ER membrane-lipid particle | triglyceride (1-18:0, 2-16:1, 3-16:1) [endoplasmic reticulum membrane] ⇌ triglyceride (1-18:0, 2-16:1, 3-16:1) [lipid particle] | several | - | - | -
TAG (1-18:0, 2-16:1, 3-18:0) transport, ER membrane-lipid particle | triglyceride (1-18:0, 2-16:1, 3-18:0) [endoplasmic reticulum membrane] ⇌ triglyceride (1-18:0, 2-16:1, 3-18:0) [lipid particle] | several | - | - | -
TAG (1-18:0, 2-16:1, 3-18:1) transport, ER membrane-lipid particle | triglyceride (1-18:0, 2-16:1, 3-18:1) [endoplasmic reticulum membrane] ⇌ triglyceride (1-18:0, 2-16:1, 3-18:1) [lipid particle] | several | - | - | -
TAG (1-18:1, 2-16:1, 3-16:0) transport, ER membrane-lipid particle | triglyceride (1-18:1, 2-16:1, 3-16:0) [endoplasmic reticulum membrane] ⇌ triglyceride (1-18:1, 2-16:1, 3-16:0) [lipid particle] | several | - | - | -
TAG (1-18:1, 2-16:1, 3-16:1) transport, ER membrane-lipid particle | triglyceride (1-18:1, 2-16:1, 3-16:1) [endoplasmic reticulum membrane] ⇌ triglyceride (1-18:1, 2-16:1, 3-16:1) [lipid particle] | several | - | - | -
TAG (1-18:1, 2-16:1, 3-18:0) transport, ER membrane-lipid particle | triglyceride (1-18:1, 2-16:1, 3-18:0) [endoplasmic reticulum membrane] ⇌ triglyceride (1-18:1, 2-16:1, 3-18:0) [lipid particle] | several | - | - | -
TAG (1-18:1, 2-16:1, 3-18:1) transport, ER membrane-lipid particle | triglyceride (1-18:1, 2-16:1, 3-18:1) [endoplasmic reticulum membrane] ⇌ triglyceride (1-18:1, 2-16:1, 3-18:1) [lipid particle] | several | - | - | -
TAG (1-16:0, 2-18:1, 3-16:0) transport, ER membrane-lipid particle | triglyceride (1-16:0, 2-18:1, 3-16:0) [endoplasmic reticulum membrane] ⇌ triglyceride (1-16:0, 2-18:1, 3-16:0) [lipid particle] | several | - | - | -
TAG (1-16:0, 2-18:1, 3-16:1) transport, ER membrane-lipid particle | triglyceride (1-16:0, 2-18:1, 3-16:1) [endoplasmic reticulum membrane] ⇌ triglyceride (1-16:0, 2-18:1, 3-16:1) [lipid particle] | several | - | - | -
TAG (1-16:0, 2-18:1, 3-18:0) transport, ER membrane-lipid particle | triglyceride (1-16:0, 2-18:1, 3-18:0) [endoplasmic reticulum membrane] ⇌ triglyceride (1-16:0, 2-18:1, 3-18:0) [lipid particle] | several | - | - | -
TAG (1-16:0, 2-18:1, 3-18:1) transport, ER membrane-lipid particle | triglyceride (1-16:0, 2-18:1, 3-18:1) [endoplasmic reticulum membrane] ⇌ triglyceride (1-16:0, 2-18:1, 3-18:1) [lipid particle] | several | - | - | -
TAG (1-16:1, 2-18:1, 3-16:0) transport, ER membrane-lipid particle | triglyceride (1-16:1, 2-18:1, 3-16:0) [endoplasmic reticulum membrane] ⇌ triglyceride (1-16:1, 2-18:1, 3-16:0) [lipid particle] | several | - | - | -
TAG (1-16:1, 2-18:1, 3-16:1) transport, ER membrane-lipid particle | triglyceride (1-16:1, 2-18:1, 3-16:1) [endoplasmic reticulum membrane] ⇌ triglyceride (1-16:1, 2-18:1, 3-16:1) [lipid particle] | several | - | - | -
TAG (1-16:1, 2-18:1, 3-18:0) transport, ER membrane-lipid particle | triglyceride (1-16:1, 2-18:1, 3-18:0) [endoplasmic reticulum membrane] ⇌ triglyceride (1-16:1, 2-18:1, 3-18:0) [lipid particle] | several | - | - | -
TAG (1-16:1, 2-18:1, 3-18:1) transport, ER membrane-lipid particle | triglyceride (1-16:1, 2-18:1, 3-18:1) [endoplasmic reticulum membrane] ⇌ triglyceride (1-16:1, 2-18:1, 3-18:1) [lipid particle] | several | - | - | -
TAG (1-18:0, 2-18:1, 3-16:0) transport, ER membrane-lipid particle | triglyceride (1-18:0, 2-18:1, 3-16:0) [endoplasmic reticulum membrane] ⇌ triglyceride (1-18:0, 2-18:1, 3-16:0) [lipid particle] | several | - | - | -
TAG (1-18:0, 2-18:1, 3-16:1) transport, ER membrane-lipid particle | triglyceride (1-18:0, 2-18:1, 3-16:1) [endoplasmic reticulum membrane] ⇌ triglyceride (1-18:0, 2-18:1, 3-16:1) [lipid particle] | several | - | - | -
TAG (1-18:0, 2-18:1, 3-18:0) transport, ER membrane-lipid particle | triglyceride (1-18:0, 2-18:1, 3-18:0) [endoplasmic reticulum membrane] ⇌ triglyceride (1-18:0, 2-18:1, 3-18:0) [lipid particle] | several | - | - | -
TAG (1-18:0, 2-18:1, 3-18:1) transport, ER membrane-lipid particle | triglyceride (1-18:0, 2-18:1, 3-18:1) [endoplasmic reticulum membrane] ⇌ triglyceride (1-18:0, 2-18:1, 3-18:1) [lipid particle] | several | - | - | -
TAG (1-18:1, 2-18:1, 3-16:0) transport, ER membrane-lipid particle | triglyceride (1-18:1, 2-18:1, 3-16:0) [endoplasmic reticulum membrane] ⇌ triglyceride (1-18:1, 2-18:1, 3-16:0) [lipid particle] | several | - | - | -
TAG (1-18:1, 2-18:1, 3-16:1) transport, ER membrane-lipid particle | triglyceride (1-18:1, 2-18:1, 3-16:1) [endoplasmic reticulum membrane] ⇌ triglyceride (1-18:1, 2-18:1, 3-16:1) [lipid particle] | several | - | - | -
TAG (1-18:1, 2-18:1, 3-18:0) transport, ER membrane-lipid particle | triglyceride (1-18:1, 2-18:1, 3-18:0) [endoplasmic reticulum membrane] ⇌ triglyceride (1-18:1, 2-18:1, 3-18:0) [lipid particle] | several | - | - | -
TAG (1-18:1, 2-18:1, 3-18:1) transport, ER membrane-lipid particle | triglyceride (1-18:1, 2-18:1, 3-18:1) [endoplasmic reticulum membrane] ⇌ triglyceride (1-18:1, 2-18:1, 3-18:1) [lipid particle] | several | - | - | -
ergosteryl palmitoleate transport, ER membrane-lipid particle | ergosteryl palmitoleate [endoplasmic reticulum membrane] ⇌ ergosteryl palmitoleate [lipid particle] | several | - | - | -
ergosteryl oleate transport, ER membrane-lipid particle | ergosteryl oleate [endoplasmic reticulum membrane] ⇌ ergosteryl oleate [lipid particle] | several | - | - | -
episteryl palmitoleate transport, ER membrane-lipid particle | episteryl palmitoleate [endoplasmic reticulum membrane] ⇌ episteryl palmitoleate [lipid particle] | several | - | - | -
episteryl ester hydrolase (16:1), lipid particle | H2O + episteryl palmitoleate → H+ + palmitoleate + episterol | lipid particle | 3.1.1.13 | YEH1 | -
episteryl oleate transport, ER membrane-lipid particle | episteryl oleate [endoplasmic reticulum membrane] ⇌ episteryl oleate [lipid particle] | several | - | - | -
episteryl ester hydrolase (18:1), lipid particle | H2O + episteryl oleate → H+ + oleate + episterol | lipid particle | 3.1.1.13 | YEH1 | -
fecosteryl palmitoleate transport, ER membrane-lipid particle | fecosteryl palmitoleate [endoplasmic reticulum membrane] ⇌ fecosteryl palmitoleate [lipid particle] | several | - | - | -
fecosteryl ester hydrolase (16:1), lipid particle | H2O + fecosteryl palmitoleate → fecosterol + H+ + palmitoleate | lipid particle | 3.1.1.13 | YEH1 | -
fecosteryl oleate transport, ER membrane-lipid particle | fecosteryl oleate [endoplasmic reticulum membrane] ⇌ fecosteryl oleate [lipid particle] | several | - | - | -
fecosteryl ester hydrolase (18:1), lipid particle | H2O + fecosteryl oleate → fecosterol + H+ + oleate | lipid particle | 3.1.1.13 | YEH1 | -
lanosteryl palmitoleate transport, ER membrane-lipid particle | lanosteryl palmitoleate [endoplasmic reticulum membrane] ⇌ lanosteryl palmitoleate [lipid particle] | several | - | - | -
lanosteryl ester hydrolase (16:1), lipid particle | H2O + lanosteryl palmitoleate → H+ + palmitoleate + lanosterol | lipid particle | 3.1.1.13 | YEH1 | -
lanosteryl oleate transport, ER membrane-lipid particle | lanosteryl oleate [endoplasmic reticulum membrane] ⇌ lanosteryl oleate [lipid particle] | several | - | - | -
lanosteryl ester hydrolase (18:1), lipid particle | H2O + lanosteryl oleate → H+ + oleate + lanosterol | lipid particle | 3.1.1.13 | YEH1 | -
zymosteryl palmitoleate transport, ER membrane-lipid particle | zymosteryl palmitoleate [endoplasmic reticulum membrane] ⇌ zymosteryl palmitoleate [lipid particle] | several | - | - | -
zymosteryl ester hydrolase (16:1), lipid particle | H2O + zymosteryl palmitoleate → H+ + zymosterol + palmitoleate | lipid particle | 3.1.1.13 | YEH1 | -
zymosteryl oleate transport, ER membrane-lipid particle | zymosteryl oleate [endoplasmic reticulum membrane] ⇌ zymosteryl oleate [lipid particle] | several | - | - | -
zymosteryl ester hydrolase (18:1), lipid particle | H2O + zymosteryl oleate → H+ + zymosterol + oleate | lipid particle | 3.1.1.13 | YEH1 | -
phosphatidylcholine (1-16:0, 2-16:1) transport, ER membrane-lipid particle | phosphatidylcholine (1-16:0, 2-16:1) [endoplasmic reticulum membrane] ⇌ phosphatidylcholine (1-16:0, 2-16:1) [lipid particle] | several | - | - | -
phosphatidylcholine (1-16:1, 2-16:1) transport, ER membrane-lipid particle | phosphatidylcholine (1-16:1, 2-16:1) [endoplasmic reticulum membrane] ⇌ phosphatidylcholine (1-16:1, 2-16:1) [lipid particle] | several | - | - | -
phosphatidylcholine (1-18:0, 2-16:1) transport, ER membrane-lipid particle | phosphatidylcholine (1-18:0, 2-16:1) [endoplasmic reticulum membrane] ⇌ phosphatidylcholine (1-18:0, 2-16:1) [lipid particle] | several | - | - | -
phosphatidylcholine (1-18:1, 2-16:1) transport, ER membrane-lipid particle | phosphatidylcholine (1-18:1, 2-16:1) [endoplasmic reticulum membrane] ⇌ phosphatidylcholine (1-18:1, 2-16:1) [lipid particle] | several | - | - | -
phosphatidylcholine (1-16:0, 2-18:1) transport, ER membrane-lipid particle | phosphatidylcholine (1-16:0, 2-18:1) [endoplasmic reticulum membrane] ⇌ phosphatidylcholine (1-16:0, 2-18:1) [lipid particle] | several | - | - | -
phosphatidylcholine (1-16:1, 2-18:1) transport, ER membrane-lipid particle | phosphatidylcholine (1-16:1, 2-18:1) [endoplasmic reticulum membrane] ⇌ phosphatidylcholine (1-16:1, 2-18:1) [lipid particle] | several | - | - | -
phosphatidylcholine (1-18:0, 2-18:1) transport, ER membrane-lipid particle | phosphatidylcholine (1-18:0, 2-18:1) [endoplasmic reticulum membrane] ⇌ phosphatidylcholine (1-18:0, 2-18:1) [lipid particle] | several | - | - | -
phosphatidylcholine (1-18:1, 2-18:1) transport, ER membrane-lipid particle | phosphatidylcholine (1-18:1, 2-18:1) [endoplasmic reticulum membrane] ⇌ phosphatidylcholine (1-18:1, 2-18:1) [lipid particle] | several | - | - | -
1-acylglycerophosphocholine (16:0) transport, ER membrane-lipid particle | 1-acylglycerophosphocholine (16:0) [endoplasmic reticulum membrane] ⇌ 1-acylglycerophosphocholine (16:0) [lipid particle] | several | - | - | -
1-acylglycerophosphocholine (16:1) transport, ER membrane-lipid particle | 1-acylglycerophosphocholine (16:1) [endoplasmic reticulum membrane] ⇌ 1-acylglycerophosphocholine (16:1) [lipid particle] | several | - | - | -
1-acylglycerophosphocholine (18:0) transport, ER membrane-lipid particle | 1-acylglycerophosphocholine (18:0) [endoplasmic reticulum membrane] ⇌ 1-acylglycerophosphocholine (18:0) [lipid particle] | several | - | - | -
1-acylglycerophosphocholine (18:1) transport, ER membrane-lipid particle | 1-acylglycerophosphocholine (18:1) [endoplasmic reticulum membrane] ⇌ 1-acylglycerophosphocholine (18:1) [lipid particle] | several | - | - | -
1-acylglycerophosphoethanolamine (16:0) transport, ER membrane-lipid particle | 1-acylglycerophosphoethanolamine (16:0) [endoplasmic reticulum membrane] ⇌ 1-acylglycerophosphoethanolamine (16:0) [lipid particle] | several | - | - | -
1-acylglycerophosphoethanolamine (16:1) transport, ER membrane-lipid particle | 1-acylglycerophosphoethanolamine (16:1) [endoplasmic reticulum membrane] ⇌ 1-acylglycerophosphoethanolamine (16:1) [lipid particle] | several | - | - | -
1-acylglycerophosphoethanolamine (18:0) transport, ER membrane-lipid particle | 1-acylglycerophosphoethanolamine (18:0) [endoplasmic reticulum membrane] ⇌ 1-acylglycerophosphoethanolamine (18:0) [lipid particle] | several | - | - | -
1-acylglycerophosphoethanolamine (18:1) transport, ER membrane-lipid particle | 1-acylglycerophosphoethanolamine (18:1) [endoplasmic reticulum membrane] ⇌ 1-acylglycerophosphoethanolamine (18:1) [lipid particle] | several | - | - | -
phosphatidate (1-16:0, 2-18:1) transport, lipid particle-ER membrane | phosphatidate (1-16:0, 2-18:1) [lipid particle] ⇌ phosphatidate (1-16:0, 2-18:1) [endoplasmic reticulum membrane] | several | - | - | -
phosphatidate (1-16:0, 2-18:1) transport, ER membrane-mitochondrial membrane | phosphatidate (1-16:0, 2-18:1) [endoplasmic reticulum membrane] ⇌ phosphatidate (1-16:0, 2-18:1) [mitochondrial membrane] | several | - | - | -
phosphatidate (1-16:0, 2-18:1) transport, ER membrane-Golgi membrane | phosphatidate (1-16:0, 2-18:1) [endoplasmic reticulum membrane] ⇌ phosphatidate (1-16:0, 2-18:1) [Golgi membrane] | several | - | - | -
PA phosphatase (1-16:0, 2-18:1), Golgi membrane | H2O + phosphatidate (1-16:0, 2-18:1) → phosphate + diglyceride (1-16:0, 2-18:1) | Golgi membrane | 3.1.3.-, 3.1.3.4 | LPP1 | -
PA kinase (1-16:0, 2-18:1), Golgi membrane | phosphatidate (1-16:0, 2-18:1) + ATP ⇌ ADP + 1,2-diacylglycerol 3-diphosphate (1-16:0, 2-18:1) | Golgi membrane | - | - | -
DGPP phosphatase (1-16:0, 2-18:1), Golgi membrane | H2O + 1,2-diacylglycerol 3-diphosphate (1-16:0, 2-18:1) → phosphate + phosphatidate (1-16:0, 2-18:1) + H+ | Golgi membrane | 3.1.3.-, 3.1.3.4 | LPP1 | -
phosphatidate (1-16:0, 2-18:1) transport, ER membrane-vacuolar membrane | phosphatidate (1-16:0, 2-18:1) [endoplasmic reticulum membrane] ⇌ phosphatidate (1-16:0, 2-18:1) [vacuolar membrane] | several | - | - | -
PA kinase (1-16:0, 2-18:1), vacuolar membrane | phosphatidate (1-16:0, 2-18:1) + ATP ⇌ ADP + 1,2-diacylglycerol 3-diphosphate (1-16:0, 2-18:1) | vacuolar membrane | - | - | -
phosphatidate (1-16:0, 2-18:1) transport, cell envelope-ER membrane | phosphatidate (1-16:0, 2-18:1) [cell envelope] ⇌ phosphatidate (1-16:0, 2-18:1) [endoplasmic reticulum membrane] | several | - | - | -
phosphatidate (1-16:0, 2-18:1) [endoplasmic reticulum membrane] SLIME rxn | phosphatidate (1-16:0, 2-18:1) [endoplasmic reticulum membrane] → 0.67494 phosphatidate backbone [endoplasmic reticulum membrane] + 0.256429 C16:0 chain [cytoplasm] + 0.282467 C18:1 chain [cytoplasm] | several | - | - | -
phosphatidate transport | phosphatidate backbone [endoplasmic reticulum membrane] → phosphatidate backbone [cytoplasm] | several | - | - | -
phosphatidate (1-16:1, 2-18:1) transport, lipid particle-ER membrane | phosphatidate (1-16:1, 2-18:1) [lipid particle] ⇌ phosphatidate (1-16:1, 2-18:1) [endoplasmic reticulum membrane] | several | - | - | -
phosphatidate (1-16:1, 2-18:1) transport, ER membrane-mitochondrial membrane | phosphatidate (1-16:1, 2-18:1) [endoplasmic reticulum membrane] ⇌ phosphatidate (1-16:1, 2-18:1) [mitochondrial membrane] | several | - | - | -
phosphatidate (1-16:1, 2-18:1) transport, ER membrane-Golgi membrane | phosphatidate (1-16:1, 2-18:1) [endoplasmic reticulum membrane] ⇌ phosphatidate (1-16:1, 2-18:1) [Golgi membrane] | several | - | - | -
PA phosphatase (1-16:1, 2-18:1), Golgi membrane | H2O + phosphatidate (1-16:1, 2-18:1) → phosphate + diglyceride (1-16:1, 2-18:1) | Golgi membrane | 3.1.3.-, 3.1.3.4 | LPP1 | -
PA kinase (1-16:1, 2-18:1), Golgi membrane | phosphatidate (1-16:1, 2-18:1) + ATP ⇌ ADP + 1,2-diacylglycerol 3-diphosphate (1-16:1, 2-18:1) | Golgi membrane | - | - | -
DGPP phosphatase (1-16:1, 2-18:1), Golgi membrane | H2O + 1,2-diacylglycerol 3-diphosphate (1-16:1, 2-18:1) → phosphate + phosphatidate (1-16:1, 2-18:1) + H+ | Golgi membrane | 3.1.3.-, 3.1.3.4 | LPP1 | -
phosphatidate (1-16:1, 2-18:1) transport, ER membrane-vacuolar membrane | phosphatidate (1-16:1, 2-18:1) [endoplasmic reticulum membrane] ⇌ phosphatidate (1-16:1, 2-18:1) [vacuolar membrane] | several | - | - | -
PA kinase (1-16:1, 2-18:1), vacuolar membrane | phosphatidate (1-16:1, 2-18:1) + ATP ⇌ ADP + 1,2-diacylglycerol 3-diphosphate (1-16:1, 2-18:1) | vacuolar membrane | - | - | -
phosphatidate (1-16:1, 2-18:1) transport, cell envelope-ER membrane | phosphatidate (1-16:1, 2-18:1) [cell envelope] ⇌ phosphatidate (1-16:1, 2-18:1) [endoplasmic reticulum membrane] | several | - | - | -
phosphatidate (1-16:1, 2-18:1) [endoplasmic reticulum membrane] SLIME rxn | phosphatidate (1-16:1, 2-18:1) [endoplasmic reticulum membrane] → 0.672924 phosphatidate backbone [endoplasmic reticulum membrane] + 0.254413 C16:1 chain [cytoplasm] + 0.282467 C18:1 chain [cytoplasm] | several | - | - | -
phosphatidate (1-18:0, 2-18:1) transport, lipid particle-ER membrane | phosphatidate (1-18:0, 2-18:1) [lipid particle] ⇌ phosphatidate (1-18:0, 2-18:1) [endoplasmic reticulum membrane] | several | - | - | -
phosphatidate (1-18:0, 2-18:1) transport, ER membrane-Golgi membrane | phosphatidate (1-18:0, 2-18:1) [endoplasmic reticulum membrane] ⇌ phosphatidate (1-18:0, 2-18:1) [Golgi membrane] | several | - | - | -
PA phosphatase (1-18:0, 2-18:1), Golgi membrane | H2O + phosphatidate (1-18:0, 2-18:1) → phosphate + diglyceride (1-18:0, 2-18:1) | Golgi membrane | 3.1.3.-, 3.1.3.4 | LPP1 | -
PA kinase (1-18:0, 2-18:1), Golgi membrane | phosphatidate (1-18:0, 2-18:1) + ATP ⇌ ADP + 1,2-diacylglycerol 3-diphosphate (1-18:0, 2-18:1) | Golgi membrane | - | - | -
DGPP phosphatase (1-18:0, 2-18:1), Golgi membrane | H2O + 1,2-diacylglycerol 3-diphosphate (1-18:0, 2-18:1) → phosphate + phosphatidate (1-18:0, 2-18:1) + H+ | Golgi membrane | 3.1.3.-, 3.1.3.4 | LPP1 | -
phosphatidate (1-18:0, 2-18:1) transport, ER membrane-vacuolar membrane | phosphatidate (1-18:0, 2-18:1) [endoplasmic reticulum membrane] ⇌ phosphatidate (1-18:0, 2-18:1) [vacuolar membrane] | several | - | - | -
PA kinase (1-18:0, 2-18:1), vacuolar membrane | phosphatidate (1-18:0, 2-18:1) + ATP ⇌ ADP + 1,2-diacylglycerol 3-diphosphate (1-18:0, 2-18:1) | vacuolar membrane | - | - | -
phosphatidate (1-18:0, 2-18:1) transport, cell envelope-ER membrane | phosphatidate (1-18:0, 2-18:1) [cell envelope] ⇌ phosphatidate (1-18:0, 2-18:1) [endoplasmic reticulum membrane] | several | - | - | -